Prephenate biosynthesis in Litorivicinus lipolyticus

Class: Metabolic intermediate biosynthesis. Proteins placed by automatic annotation (unreviewed entries).

Sub-pathway: prephenate from chorismate
Step 1 of 1: chorismate mutase (EC 5.4.99.5); prephenate dehydratase (EC 4.2.1.51). Genes: pheA (GH975_05480, A0A5Q2QGC6)
  chorismate = prephenate [RHEA:13897]
  prephenate + H(+) = 3-phenylpyruvate + CO2 + H2O [RHEA:21648]
